Lysine metabolism in Streptomyces jeddahensis G25 2015
Subsystem of EMBL GEMs Streptomyces jeddahensis G25 2015, a genome-scale metabolic model of Streptomyces jeddahensis G25 2015. It holds 6 reactions and 6 genes.
The model file names no subsystems; reactions are grouped by the subsystem or pathway that their identifiers have in BiGG, VMH, KEGG or MetaCyc, so a group may be only a fragment of its pathway.

1. Lysine oxygenase, EC 1.13.12.2
   L-Lysine + O2 => CO2 + H+ + H2O + 5-Aminopentanamide  (cytosol)
   Genes: WP_067274363.1

2. APENTAMAH, EC 3.5.1.30
   H2O + 5-Aminopentanamide => 5-Aminopentanoate + Ammonia  (cytosol)
   Genes: WP_067274365.1

3. 5-aminopentanoate:2-oxoglutarate aminotransferase, EC 2.6.1.48
   2-Oxoglutarate + 5-Aminopentanoate <=> L-Glutamate + 5-Oxopentanoate  (cytosol)
   Genes: WP_067280771.1

4. Glutarate-semialdehyde:NAD+ oxidoreductase, EC 1.2.1.20
   H2O + NAD+ + 5-Oxopentanoate => 2 H+ + NADH + Glutarate  (cytosol)
   Genes: WP_067278842.1 or WP_067280712.1

5. Glutaryl-CoA synthetase, EC 6.2.1.6
   ATP + CoA + Glutarate => ADP + Phosphate + Glutaryl-CoA  (cytosol)

6. Glutaryl-CoA dehydrogenase (citosol), EC 1.3.99.7
   FAD + H+ + Glutaryl-CoA => Crotonoyl-CoA + CO2 + FADH2  (cytosol)
   Genes: WP_067280663.1